Organism: Eucalyptus grandis
Source: MapMan bin assignment (PLAZA 5.0)

Cysteine desulfurase component NFS2 (1):
- LOC104433900 (cysteine desulfurase 1, chloroplastic)

Component (1):
LOC104449093

Cysteine desulfurase activator component (1):
LOC104426219

MapMan bin: Coenzyme metabolism > iron-sulfur cluster assembly machinery > plastidial SUF system > assembly phase > SUF-SE sulfur transfer complex
Identifier: 7.11.1.1.2
Parent bin: Coenzyme metabolism > iron-sulfur cluster assembly machinery > plastidial SUF system > assembly phase
Child terms with annotated genes: Coenzyme metabolism > iron-sulfur cluster assembly machinery > plastidial SUF system > assembly phase > SUF-SE sulfur transfer complex > cysteine desulfurase component NFS2 (1); Coenzyme metabolism > iron-sulfur cluster assembly machinery > plastidial SUF system > assembly phase > SUF-SE sulfur transfer complex > component SUF-E1 (1); Coenzyme metabolism > iron-sulfur cluster assembly machinery > plastidial SUF system > assembly phase > SUF-SE sulfur transfer complex > cysteine desulfurase activator component SUF-E2/3 (1)
